Protoheme degradation in Catharus ustulatus

Class: Porphyrin-containing compound metabolism. Proteins placed by automatic annotation (unreviewed entries).

Member: biliverdin reductase (EC 1.3.1.24). Genes: LOC116997656 (A0A8C3TJD1)
  (4Z,15Z)-bilirubin IXalpha + NAD(+) = biliverdin IXalpha + NADH + H(+) [RHEA:15797]
  (4Z,15Z)-bilirubin IXalpha + NADP(+) = biliverdin IXalpha + NADPH + H(+) [RHEA:15793]
